Organism: Agitococcus lubricus. Proteins placed by automatic annotation (unreviewed entries).

Member: phosphatidylglycerol--prolipoprotein diacylglyceryl transferase (EC 2.5.1.145). Genes: lgt (C8N29_10149, A0A2T5J2Y1)
  L-cysteinyl-[prolipoprotein] + a 1,2-diacyl-sn-glycero-3-phospho-(1'-sn-glycerol) = an S-1,2-diacyl-sn-glyceryl-L-cysteinyl-[prolipoprotein] + sn-glycerol 1-phosphate + H(+) [RHEA:56712]

Pathway: lipoprotein biosynthesis (diacylglyceryl transfer) (protein modification) in Agitococcus lubricus.
